A KEGG organism pathway
Organism: Neisseria zoodegmatis (Prokaryotes > Bacteria > Betaproteobacteria > Neisseria)
The steps and any description are KEGG's general ones. This genome's genes are matched to them by orthology.

Genes
- pnp (SAMEA4504057_1719): polynucleotide phosphorylase [K00962; EC 2.7.7.8]
- ruvC (SAMEA4504057_0400): Holliday junction resolvase [K01159; EC 3.1.21.10]
- dnaB (SAMEA4504057_0915): replicative DNA helicase [K02314; EC 5.6.2.3]
- dnaG (SAMEA4504057_1981): DNA primase [K02316; EC 2.7.7.101]
- polA (SAMEA4504057_0646): DNA polymerase I [K02335; EC 2.7.7.7]
- dnaE (SAMEA4504057_0629): DNA polymerase III subunit alpha [K02337; EC 2.7.7.7]
- dnaN (SAMEA4504057_0002): DNA polymerase III subunit beta [K02338; EC 2.7.7.7]
- holC (SAMEA4504057_1612): DNA polymerase III subunit chi [K02339; EC 2.7.7.7]
- holA (SAMEA4504057_1418): DNA polymerase III subunit delta [K02340; EC 2.7.7.7]
- dnaX_1 (SAMEA4504057_0876): DNA polymerase III subunit delta' [K02341; EC 2.7.7.7]
- dnaQ (SAMEA4504057_0802): DNA polymerase III subunit epsilon [K02342; EC 2.7.7.7]
- polC_1 (SAMEA4504057_2046): DNA polymerase III subunit [K02342; EC 2.7.7.7]
- polC_2 (SAMEA4504057_2065): DNA polymerase III polC-type [K02342; EC 2.7.7.7]
- dnaX_2 (SAMEA4504057_1342): DNA polymerase III subunits gamma and tau [K02343; EC 2.7.7.7]
- ruvA (SAMEA4504057_0250): holliday junction DNA helicase RuvA [K03550]
- ruvB (SAMEA4504057_1565): Holliday junction DNA helicase RuvB [K03551; EC 5.6.2.4]
- recA (SAMEA4504057_1482): recombination protein RecA [K03553]
- recX (SAMEA4504057_1114): regulatory protein [K03565]
- recD (SAMEA4504057_1743): recombinase D [K03581; EC 3.1.11.5]
- recB (SAMEA4504057_1978): exodeoxyribonuclease V subunit beta [K03582; EC 3.1.11.5]
- recC (SAMEA4504057_0592): putative exodeoxyribonuclease V [K03583; EC 3.1.11.5]
- recO (SAMEA4504057_1514): DNA repair protein RecO (recombination protein O) [K03584]
- recN (SAMEA4504057_1764): DNA repair protein RecN (Recombination protein N) [K03631]
- recQ (SAMEA4504057_0429): ATP-dependent DNA helicase [K03654; EC 5.6.2.4]
- recG (SAMEA4504057_0605): ATP-dependent DNA helicase RecG [K03655; EC 5.6.2.4]
- uvrD (SAMEA4504057_0269): UvrD [K03657; EC 5.6.2.4]
- priA (SAMEA4504057_0004): primosome assembly protein PriA [K04066; EC 5.6.2.4]
- recR (SAMEA4504057_1440): recombination protein RecR [K06187]
- recJ (SAMEA4504057_2248): single-stranded-DNA-specific exonuclease [K07462; EC 3.1.-.-]

Name of this pathway: Homologous recombination - Neisseria zoodegmatis
KEGG pathway nzo03440
Class: Genetic Information Processing > Replication and repair

Homologous recombination (HR) is essential for the accurate repair of DNA double-strand breaks (DSBs), potentially lethal lesions. HR takes place in the late S-G2 phase of the cell cycle and involves the generation of a single-stranded region of DNA, followed by strand invasion, formation of a Holliday junction, DNA synthesis using the intact strand as a template, branch migration and resolution. It is investigated that RecA/Rad51 family proteins play a central role. The breast cancer susceptibility protein Brca2 and the RecQ helicase BLM (Bloom syndrome mutated) are tumor suppressors that maintain genome integrity, at least in part, through HR.
